Glycolysis / Gluconeogenesis in Bacillus krulwichiae AM31D
Subsystem of EMBL GEMs Bacillus krulwichiae AM31D, a genome-scale metabolic model of Bacillus krulwichiae AM31D. It holds 20 reactions and 33 genes.
The model file names no subsystems; reactions are grouped by the subsystem or pathway that their identifiers have in BiGG, VMH, KEGG or MetaCyc, so a group may be only a fragment of its pathway.

1. Alcohol dehydrogenase (ethanol, NADP), EC 1.1.1.1, 1.1.1.184, 1.1.1.2
   Ethanol + NADP+ <-> Acetaldehyde + H+ + NADPH  (cytosol)
   Genes: WP_066158155.1 or WP_066161124.1

2. Enolase, EC 4.2.1.11
   D-Glycerate 2-phosphate <-> H2O + Phosphoenolpyruvate  (cytosol)
   Genes: WP_066156753.1

3. Pyruvate kinase, EC 2.7.1.40
   ADP + H+ + Phosphoenolpyruvate -> ATP + Pyruvate  (cytosol)
   Genes: WP_066153430.1

4. L-lactate dehydrogenase, EC 1.1.1.27
   L-Lactate + NAD+ <-> H+ + NADH + Pyruvate  (cytosol)
   Genes: WP_066151692.1 or WP_066153749.1 or WP_084372376.1

5. Pyruvate dehydrogenase, EC 2.3.1.12
   CoA + NAD+ + Pyruvate -> Acetyl-CoA + CO2 + NADH  (cytosol)
   Genes: WP_066150735.1 and WP_066150738.1 and WP_066150741.1 and WP_066150744.1

6. Pyruvate-ferredoxin oxidoreductase, EC 1.2.7.1, 1.2.7.11
   CoA + Pyruvate + 2 Oxidized ferredoxin -> Acetyl-CoA + CO2 + H+ + 2 Reduced ferredoxin  (cytosol)

7. Glycine-cleavage complex, EC 1.8.1.4
   NAD+ + Dihydrolipolprotein -> H+ + NADH + Lipoylprotein  (cytosol)

8. Phosphoglycerate mutase, EC 5.4.2.12
   D-Glycerate 2-phosphate <-> 3-Phospho-D-glycerate  (cytosol)
   Genes: WP_066149130.1 or WP_066157741.1

9. Fructose-bisphosphate aldolase, EC 4.1.2.13
   D-Fructose 1,6-bisphosphate <-> Dihydroxyacetone phosphate + Glyceraldehyde 3-phosphate  (cytosol)
   Genes: WP_066150970.1 or WP_066154990.1

10. Triose-phosphate isomerase, EC 5.3.1.1
   Dihydroxyacetone phosphate <-> Glyceraldehyde 3-phosphate  (cytosol)
   Genes: WP_066156760.1

11. Glyceraldehyde-3-phosphate dehydrogenase, EC 1.2.1.59
   Glyceraldehyde 3-phosphate + NAD+ + Phosphate <-> 3-Phospho-D-glyceroyl phosphate + H+ + NADH  (cytosol)
   Genes: WP_066156765.1

12. Glyceraldehyde-3-phosphate dehydrogenase (NAD(P)+) (phosphorylating), EC 1.2.1.59
   3-Phospho-D-glyceroyl phosphate + H+ + NADPH -> Glyceraldehyde 3-phosphate + NADP+ + Phosphate  (cytosol)
   Genes: WP_066153394.1

13. Fructose-bisphosphatase, EC 3.1.3.11
   D-Fructose 1,6-bisphosphate + H2O -> D-Fructose 6-phosphate + Phosphate  (cytosol)
   Genes: WP_066154981.1 or WP_066157575.1

14. Phosphofructokinase, EC 2.7.1.11
   ATP + D-Fructose 6-phosphate -> ADP + D-Fructose 1,6-bisphosphate + H+  (cytosol)
   Genes: WP_066150976.1 or WP_066153434.1

15. Glucose-6-phosphate isomerase, EC 5.3.1.9
   D-Glucose 6-phosphate <-> D-Fructose 6-phosphate  (cytosol)
   Genes: WP_066154493.1

16. Glucose-6-phosphate phosphatase, EC 3.1.3.9
   D-Glucose 6-phosphate + H2O -> D-Glucose + Phosphate  (cytosol)
   Genes: WP_066155926.1

17. Hexokinase (D-glucose:ATP), EC 2.7.1.2
   ATP + D-Glucose -> ADP + D-Glucose 6-phosphate + H+  (cytosol)
   Genes: WP_066151003.1 or WP_066152391.1 or WP_066153778.1

18. Glycogen phosphorylase
   Glycogen + Phosphate -> D-Glucose 1-phosphate  (cytosol)
   Genes: WP_066156005.1

19. Glucose-1-phosphate adenylyltransferase, EC 2.7.7.27
   ATP + D-Glucose 1-phosphate + H+ -> ADPglucose + Diphosphate  (cytosol)
   Genes: WP_066155996.1 or WP_066155999.1 or WP_066157524.1

20. Glycogen synthase (ADPGlc), EC 2.4.1.21
   ADPglucose -> ADP + Glycogen + H+  (cytosol)
   Genes: WP_066151466.1 or WP_066156002.1